16bestgem Desmarestia herbacea MALE: ubiquinol-9 biosynthesis (prokaryotic)
Organism: Desmarestia herbacea
3 reactions and 16 genes.

1. 2-octaprenyl-3-methyl-5-hydroxy-6-methoxy-1,4-benzoquinone methyltransferase (2.1.1.64-RXN)
   S-adenosyl-L-methionine + 3-demethylubiquinol-9 -> H+ + ubiquinol-9 + S-adenosyl-L-homocysteine  (cytosol)
   Genes: (D_herbacea_M_contig7_14126_1) or (D_herbacea_M_contig24_6505_1) or (D_herbacea_M_contig398_10041_1)

2. solanesyl-diphosphate:4-hydroxybenzoate nonaprenyltransferase (2.5.1.39-RXN)
   all-trans-nonaprenyl diphosphate + 4-Hydroxybenzoate -> 4-hydroxy-3-nonaprenylbenzoate + diphosphate  (cytosol)
   Genes: (D_herbacea_M_contig133_2105_1) or (D_herbacea_M_contig133_2106_1)

3. RXN-9242
   S-adenosyl-L-methionine + 2-methoxy-6-all trans-nonaprenyl-1,4-benzoquinol -> H+ + 6-methoxy-3-methyl-2-all-trans-nonaprenyl-1,4-benzoquinol + S-adenosyl-L-homocysteine  (cytosol)
   Genes: (D_herbacea_M_contig88_15511_1) or (D_herbacea_M_contig110_1017_1) or (D_herbacea_M_contig88_15511_1 and D_herbacea_M_contig148_2745_1 and D_herbacea_M_contig148_2770_1 and D_herbacea_M_contig148_2769_1) or (D_herbacea_M_contig247_6623_1) or (D_herbacea_M_contig1_133_1) or (D_herbacea_M_contig12_1424_1) or (D_herbacea_M_contig22_5874_1) or (D_herbacea_M_contig470_11447_1) or (D_herbacea_M_contig101_423_1)